Disease: choanal atresia
Species: Mus musculus
Database: Rat Genome Database disease ontology annotations
Description: A congenital abnormality that is characterized by a blocked CHOANAE, the opening between the nose and the NASOPHARYNX. Blockage can be unilateral or bilateral; bony or membranous.
Identifier: DOID:9574
Synonyms: atresia of nares; choanal atresias; imperforate nares
Parent terms: is a nasal cavity disease; is a Respiratory System Abnormalities
Child terms with annotated genes: Burn-McKeown syndrome (1); BRANCHIAL ARCH ABNORMALITIES, CHOANAL ATRESIA, ATHELIA, HEARING LOSS, AND HYPOTHYROIDISM SYNDROME (1); Choanal Atresia and Lymphedema (1); Arhinia, Choanal Atresia, and Microphthalmia (1)
Evidence codes: ISO sequence orthology

Genes annotated directly (6):
- Chd7 (chromodomain helicase DNA binding protein 7): ISO from ClinVar PMID:15300250
- Fgfr2 (fibroblast growth factor receptor 2): ISO from ClinVar PMID:10067911
- Fgfr3 (fibroblast growth factor receptor 3): ISO from ClinVar PMID:10053006
- Foxp1 (forkhead box P1): ISO from ClinVar PMID:25741868
- Slc12a2 (solute carrier family 12, member 2): ISO from ClinVar PMID:25741868
- Strip1 (striatin interacting protein 1): ISO from ClinVar PMID:25741868

Further genes annotated to more specific terms (4):
Kmt2d, Ptpn14, Smchd1, Txnl4a
